# Glutathione metabolism - Providencia manganoxydans
KEGG pathway pmag00480
Organism: Providencia manganoxydans (Prokaryotes > Bacteria > Enterobacteria > Providencia)
Derived from the reference map by orthology, which does not show that the pathway is active here.
Only part of this genome's gene assignments is listed here.
Class: Metabolism > Metabolism of other amino acids

## Glutathione biosynthesis, glutamate => glutathione (module M00118, complete in this genome)
Step 1: L-Glutamate => gamma-L-Glutamyl-L-cysteine. ATP + L-Glutamate + L-Cysteine <=> ADP + Orthophosphate + gamma-L-Glutamyl-L-cysteine (R00894, EC 6.3.2.2). Catalysed by glutamate---cysteine ligase: JI723_04835.
Step 2: gamma-L-Glutamyl-L-cysteine => Glutathione. ATP + gamma-L-Glutamyl-L-cysteine + Glycine <=> ADP + Orthophosphate + Glutathione (R00497, EC 6.3.2.3). Catalysed by glutathione synthase: gshB (JI723_04620).

## Further reactions
- NADPH + Glutathione disulfide => NADP+ + Glutathione. 2 Glutathione + NADP+ <=> Glutathione disulfide + NADPH + H+ (R00115, EC 1.8.1.7). Catalysed by glutathione reductase (NADPH): gorA (JI723_01840).
- Glutathione => Cys-Gly + L-Glutamate. Glutathione + H2O <=> Cys-Gly + L-Glutamate (R00494, EC 3.4.19.13). Catalysed by gamma-glutamyltranspeptidase / glutathione hydrolase: ggt (JI723_03810).
- Cys-Gly => Glycine + L-Cysteine. Cys-Gly + H2O <=> L-Cysteine + Glycine (R00899, EC 3.4.11.1, 3.4.11.2, 3.4.11.23, 3.4.13.-). Catalysed by leucyl aminopeptidase: pepA (JI723_17840); aminopeptidase N: pepN (JI723_13620); dipeptidase D: pepD (JI723_04750); PepB aminopeptidase: pepB (JI723_07340).
- Glutathione + L-Amino acid => (5-L-Glutamyl)-L-amino acid + Cys-Gly. Glutathione + L-Amino acid <=> Cys-Gly + (5-L-Glutamyl)-L-amino acid (R01262, EC 2.3.2.2). Catalysed by gamma-glutamyltranspeptidase / glutathione hydrolase: ggt.
- R-S-Glutathione => R-S-Cysteinylglycine + L-Glutamate. R-S-Glutathione + H2O <=> R-S-Cysteinylglycine + L-Glutamate (R03916, EC 2.3.2.2). Catalysed by gamma-glutamyltranspeptidase / glutathione hydrolase: ggt.
- R-S-Cysteinylglycine => S-Substituted L-cysteine + Glycine. R-S-Cysteinylglycine + H2O <=> S-Substituted L-cysteine + Glycine (R04951, EC 3.4.11.1, 3.4.11.2, 3.4.11.23, 3.4.13.-). Catalysed by leucyl aminopeptidase: pepA; aminopeptidase N: pepN; dipeptidase D: pepD; PepB aminopeptidase: pepB.
- NADP+ => NADPH. Isocitrate + NADP+ <=> 2-Oxoglutarate + CO2 + NADPH + H+ (R00267, EC 1.1.1.42). Catalysed by isocitrate dehydrogenase: icd (JI723_08975).
- NADP+ => NADPH. 6-Phospho-D-gluconate + NADP+ <=> D-Ribulose 5-phosphate + CO2 + NADPH + H+ (R01528, EC 1.1.1.44). Catalysed by 6-phosphogluconate dehydrogenase: gnd (JI723_01160), gndA (JI723_14535).
- NADP+ => NADPH. beta-D-Glucose 6-phosphate + NADP+ <=> D-Glucono-1,5-lactone 6-phosphate + NADPH + H+ (R02736, EC 1.1.1.363, 1.1.1.49). Catalysed by glucose-6-phosphate 1-dehydrogenase: zwf (JI723_01165), zwf (JI723_10910).

## Modules complete in this genome
- Glutathione biosynthesis, glutamate => glutathione (M00118)
